Organism: Homo sapiens

Components:
HOXA9 (Homeobox protein Hox-A9, UniProt P31269)
KLHL21 (Kelch-like protein 21, UniProt Q9UJP4)

hu.MAP: huMAP3_05080.1
Evidence: machine learning method evidence used in automatic assertion (ECO:0008004)

Complex: Predicted complex HOXA9-KLHL21
Complex Portal accession: CPX-17853